Lipoprotein biosynthesis (diacylglyceryl transfer) in Desulfacinum infernum DSM 9756

Class: Protein modification. Proteins placed by automatic annotation (unreviewed entries).

Member: phosphatidylglycerol--prolipoprotein diacylglyceryl transferase (EC 2.5.1.145). Genes: lgt (SAMN02745206_00819, A0A1M4WAB9)
  L-cysteinyl-[prolipoprotein] + a 1,2-diacyl-sn-glycero-3-phospho-(1'-sn-glycerol) = an S-1,2-diacyl-sn-glyceryl-L-cysteinyl-[prolipoprotein] + sn-glycerol 1-phosphate + H(+) [RHEA:56712]
